Pathway: Mycolic acid biosynthesis - Streptomyces nitrosporeus
KEGG pathway snk00074
Organism: Streptomyces nitrosporeus (Prokaryotes > Bacteria > Actinomycetota > Streptomyces)
Derived from the reference map by orthology, which does not show that the pathway is active here.
Class: Metabolism > Lipid metabolism

Mycolic acids are alpha-alkyl, beta-hydroxy long-chain fatty acids, which are essential components of the cell walls of mycobacteria and related bacteria such as Nocardia and Rhodococcus. The structures of mycolic acids are composed of a meromycolic chain and an alpha-branch. Functional groups and carbon chain lengths vary depending on the genus, species and strain levels of bacteria. Corynebacteria also synthesize mycolic acids, called corynomycolic acids, which are shorter and less modified than mycobacterial mycolic acids. In mycobacteria, the biosynthetic pathway starts with de novo synthesis and elongation of fatty acids by FAS I and FAS II, respectively. FAS II products undergo further elongation, desaturation and modification to produce meromycolic acids, while carboxylation of very-long-chain acyl-CoA further elongated by FAS I yields carboxyacyl-CoA (alpha-branch). Mycolic beta-ketoester formed by condensation of the activated meromycolic chain and the carboxylated acyl chain, upon reduction, leads to the mature mycolate, TMM (trehalose monomycolate). Mycolyltransferase (Ag85) then catalyzes the transfer of a mycolate from TMM to the cell wall arabinogalactan and to other TMMs to form mAGP and TDM (trehalose dimycolate), respectively.

Reactions:
* Acetyl-CoA => Malonyl-CoA. ATP + Acetyl-CoA + HCO3- <=> ADP + Orthophosphate + Malonyl-CoA (R00742, EC 6.4.1.2). Catalysed by acetyl-CoA/propionyl-CoA/long-chain acyl-CoA carboxylase, biotin carboxylase, biotin carboxyl carrier protein: CP967_12225.
* Malonyl-CoA + Acyl-carrier protein => Malonyl-[acyl-carrier protein]. Malonyl-CoA + Acyl-carrier protein <=> CoA + Malonyl-[acyl-carrier protein] (R01626, EC 2.3.1.39). Catalysed by [acyl-carrier-protein] S-malonyltransferase: CP967_10300, CP967_23935.
* Long-chain trans-2-enoyl-[acyl-carrier protein] => Long-chain acyl-[acyl-carrier protein]. Long-chain acyl-[acyl-carrier protein] + NAD+ <=> Long-chain trans-2-enoyl-[acyl-carrier protein] + NADH + H+ (R13261, EC 1.3.1.118). Catalysed by meromycolic acid enoyl-[acyl-carrier protein] reductase: fabI (CP967_27260).
* Very-long-chain trans-2-enoyl-[acyl-carrier protein] => Very-long-chain acyl-[acyl-carrier protein]. Very-long-chain acyl-[acyl-carrier protein] + NAD+ <=> Very-long-chain trans-2-enoyl-[acyl-carrier protein] + NADH + H+ (R13265, EC 1.3.1.118). Catalysed by meromycolic acid enoyl-[acyl-carrier protein] reductase: fabI.
* Ultra-long-chain mono-unsaturated trans-2-enoyl-[acyl-carrier protein] => Ultra-long-chain mono-unsaturated acyl-[acyl-carrier protein]. Ultra-long-chain mono-unsaturated acyl-[acyl-carrier protein] + NAD+ <=> Ultra-long-chain mono-unsaturated trans-2-enoyl-[acyl-carrier protein] + NADH + H+ (R13269, EC 1.3.1.118). Catalysed by meromycolic acid enoyl-[acyl-carrier protein] reductase: fabI.
* Ultra-long-chain di-unsaturated trans-2-enoyl-[acyl-carrier protein] => Ultra-long-chain di-unsaturated acyl-[acyl-carrier protein]. Ultra-long-chain di-unsaturated acyl-[acyl-carrier protein] + NAD+ <=> Ultra-long-chain di-unsaturated trans-2-enoyl-[acyl-carrier protein] + NADH + H+ (R13273, EC 1.3.1.118). Catalysed by meromycolic acid enoyl-[acyl-carrier protein] reductase: fabI.
* Very-long-chain acyl-CoA => Very-long-chain alpha-carboxyacyl-CoA. ATP + Very-long-chain acyl-CoA + HCO3- <=> ADP + Orthophosphate + Very-long-chain alpha-carboxyacyl-CoA (R13256, EC 6.4.1.-). Catalysed by acetyl-CoA/propionyl-CoA/long-chain acyl-CoA carboxylase, biotin carboxylase, biotin carboxyl carrier protein: CP967_12225; propionyl-CoA/long-chain acyl-CoA carboxylase carboxyl transferase subunit: CP967_12205; acyl-CoA carboxylase epsilon subunit: CP967_12210.
* Apo-[acyl-carrier protein] => Acyl-carrier protein. CoA + Apo-[acyl-carrier protein] <=> Adenosine 3',5'-bisphosphate + Acyl-carrier protein (R01625, EC 2.7.8.7). Catalysed by holo-[acyl-carrier protein] synthase: CP967_13170; enterobactin synthetase component D / holo-[acyl-carrier protein] synthase: CP967_00455, CP967_19495.

Other genes on the map:
* CP967_02500: acyl-ACP desaturase [K03921; EC 1.14.19.2, 1.14.19.11, 1.14.19.26]

Compounds on the reference map, across all species:
Acetyl-CoA; D-Glucose; Malonyl-CoA; Acyl-carrier protein; alpha,alpha-Trehalose; Malonyl-[acyl-carrier protein]; Long-chain acyl-CoA; Apo-[acyl-carrier protein]; Long-chain acyl-[acyl-carrier protein]; Very-long-chain acyl-CoA; Glucose monomycolate; Very-long-chain alpha-carboxyacyl-CoA; Long-chain 3-oxoacyl-[acyl-carrier protein]; Long-chain (3R)-3-hydroxyacyl-[acyl-carrier protein]; Long-chain trans-2-enoyl-[acyl-carrier protein]; Very-long-chain acyl-[acyl-carrier protein]; Very-long-chain 3-oxoacyl-[acyl-carrier protein]; Very-long-chain (3R)-3-hydroxyacyl-[acyl-carrier protein]; Very-long-chain trans-2-enoyl-[acyl-carrier protein]; Ultra-long-chain mono-unsaturated acyl-[acyl-carrier protein]; Ultra-long-chain mono-unsaturated 3-oxo-fatty acyl-[acyl-carrier protein]; Ultra-long-chain mono-unsaturated (3R)-3-hydroxyacyl-[acyl-carrier protein]; Ultra-long-chain mono-unsaturated trans-2-enoyl-[acyl-carrier protein]; Ultra-long-chain di-unsaturated acyl-[acyl-carrier protein]; Ultra-long-chain di-unsaturated 3-oxo-fatty acyl-[acyl-carrier protein]; Ultra-long-chain di-unsaturated (3R)-3-hydroxyacyl-[acyl-carrier protein]; Ultra-long-chain di-unsaturated trans-2-enoyl-[acyl-carrier protein]; Meromycolic acid; Meromycoloyl-[acp Pks13]; Trehalose mycolic-beta-ketoester; Trehalose monomycolate; Trehalose dimycolate; Mycolic acid; mAGP

Related pathways:
* Fatty acid biosynthesis; Starch and sucrose metabolism
